Starch biosynthesis

Organism: Arabidopsis thaliana
Source: Plant Reactome R-ATH-1119477; GO: starch biosynthetic process (GO:0019252)

Inferred computationally, by protein orthology, from the curated rice pathway; names of forms and residue numbers follow that pathway's proteins.

Parent pathway: Carbohydrate metabolism; Regulatory network of nutrient accumulation; Root gravitropism

Steps, following the curated links (steps without a link are placed after those that make their inputs):

Step 1: Glucose-6-phosphate isomerase
Inputs: Fru(6)P
Outputs: G6P
Compartment: cytosol
Where:
  Fru(6)P = beta-D-fructofuranose 6-phosphate(2-)
  G6P = alpha-D-glucose 6-phosphate(2-)

Step 2: Glucose-6-phosphate/phosphate transport
Inputs: G6P [cytosol]
Outputs: G6P [amyloplast]
Catalysed by: Homologues of OsGPT1 [amyloplast], glucose-6-phosphate transmembrane transporter activity
Where:
  Homologues of OsGPT1 = any of GPT1, AT4G03950, GPT2

Step 3: Phosphoglucomutase
Inputs: G6P
Outputs: G1P
Compartment: cytosol
Catalysed by: phosphoglucomutase, phosphoglucomutase activity (EC 5.4.2.2)
Where:
  G1P = alpha-D-glucose 1-phosphate(2-)
  phosphoglucomutase = any of Homologues of phosphoglucomutase, PGMP
  Homologues of phosphoglucomutase = any of PGM2, PGM3
Next: step 8, step 4
Leads on, in another pathway, to: alpha-D-glucose 6-phosphate <=> fructose-6-phosphate [cytosol] (in Cytosolic glycolysis)

Step 4: Glucose-1-phosphate adenylyltransferase (amyloplast)
Inputs: G1P + ATP + H+
Outputs: PPi + ADP-alpha-D-glucose
Compartment: amyloplast
Catalysed by: AGPase-amyloplast-located, glucose-1-phosphate adenylyltransferase activity (EC 2.7.7.27)
Where:
  ADP-alpha-D-glucose = ADP alpha-D-glucoside
  AGPase-amyloplast-located = complex of 2 ADG1, 2 AGPL
  AGPL = any of APL1, Homologues of AGPL3
  Homologues of AGPL3 = any of APL4, APL3, APL2

Step 5: Starch synthase (amyloplast)
Inputs: ADP-alpha-D-glucose + (1,4-alpha-glycosyl)n
Outputs: (1,4-alpha-glycosyl)n + ADP + H+
Compartment: amyloplast
Catalysed by: soluble Starch Synthase (SSs), alpha-1,4-glucan glucosyltransferase (ADP-glucose donor) activity (EC 2.4.1.21)
Where:
  (1,4-alpha-glycosyl)n = (1->4)-alpha-D-glucan
  soluble Starch Synthase (SSs) = any of SS3, SS2, SS4, SS1, soluble Starch Synthase (SSIIIA/SSIII-2) (SS3)
Next: step 6

Step 6: Amylopectin formation is catalyzed by the starch branching enzyme (SBE), starch de-branching (DBE) enzymes/Isoamylase (ISA), and pullulanase.
Inputs: (1,4-alpha-glycosyl)n
Outputs: amylopectin
Compartment: amyloplast
Catalysed by: SBE and DBE enzymes, 1,4-alpha-glucan branching enzyme activity (EC 2.4.1.18)
Where:
  SBE and DBE enzymes = any of Homologues of 1,4-alpha-glucan-branching enzyme (SBE3), EMB2729, ISA1, ISA2 (DBE1), ISA3, LDA
  Homologues of 1,4-alpha-glucan-branching enzyme (SBE3) = any of SBE2.1, SBE2.2

Step 7: Amylose biosynthesis by Granule-Bound Starch Synthase (GBSS)
Inputs: ADP-alpha-D-glucose + (1,4-alpha-glycosyl)n
Outputs: amylose + ADP + H+
Compartment: amyloplast
Catalysed by: granule-bound Starch Synthase (GBSS), alpha-1,4-glucan glucosyltransferase (ADP-glucose donor) activity (EC 2.4.1.21)
Where:
  granule-bound Starch Synthase (GBSS) = any of granule-bound starch synthase 1 (GBSSI, or Waxy) (GBSS1), GBSS1

Step 8: ADP-glucose pyrophosphorylase (AGPase)
Inputs: G1P + H+ + ATP
Outputs: ADP-D-glucose + PPi
Compartment: cytosol
Catalysed by: AGPase-cytosolic, glucose-1-phosphate adenylyltransferase activity (EC 2.7.7.27)
Where:
  ADP-D-glucose = ADP alpha-D-glucoside
  AGPase-cytosolic = complex of 2 Homologues of AGPL2, 2 ADG1
  Homologues of AGPL2 = any of APL4, APL3, APL2

Step 9: Phosphoglucomutase (plastid stroma)
Inputs: G6P
Outputs: G1P
Compartment: amyloplast
Catalysed by: phosphoglucomutase, phosphoglucomutase activity (EC 5.4.2.2)

Genes (25): ADG1, APL1, APL2, APL3, APL4, AT1G70820, AT4G03950, AT5G17530, DBE1, EMB2729, GBSS1, GPT1, GPT2, ISA1, ISA3, LDA, PGM2, PGM3, PGMP, SBE2.1, SBE2.2, SS1, SS2, SS3, SS4